Organism: Enterococcus columbae DSM 7374 = ATCC 51263. Proteins placed by automatic annotation (unreviewed entries).

Sub-pathway: isocitrate from oxaloacetate
Step 1 of 2: citrate synthase (unknown stereospecificity) (EC 2.3.3.16); citrate (Si)-synthase (EC 2.3.3.1). Genes: I568_02115 (S1MUD7)
  oxaloacetate + acetyl-CoA + H2O = citrate + CoA + H(+) [RHEA:16845]
Step 2 of 2: aconitate hydratase (EC 4.2.1.3). Genes: I568_02116 (S1N496)
  citrate = D-threo-isocitrate [RHEA:10336]

Pathway: tricarboxylic acid cycle (carbohydrate metabolism) in Enterococcus columbae DSM 7374 = ATCC 51263.
